PGSC0003DMG400029144 targets
Solanum tuberosum, PlantRegMap

Method: promoter scan with the factor's binding motif, no further support

Genes with the motif in their promoter (254):
PGSC0003DMG400000561, PGSC0003DMG400000883, PGSC0003DMG400001053, PGSC0003DMG400001073, PGSC0003DMG400001366, PGSC0003DMG400001813, PGSC0003DMG400001882, PGSC0003DMG400002187, PGSC0003DMG400002223, PGSC0003DMG400002620, PGSC0003DMG400002802, PGSC0003DMG400002886, PGSC0003DMG400002911, PGSC0003DMG400002938, PGSC0003DMG400003146, PGSC0003DMG400003312, PGSC0003DMG400003760, PGSC0003DMG400003764, PGSC0003DMG400004093, PGSC0003DMG400004318, PGSC0003DMG400004539, PGSC0003DMG400004638, PGSC0003DMG400004807, PGSC0003DMG400004830, PGSC0003DMG400005489,
PGSC0003DMG400005735, PGSC0003DMG400006083, PGSC0003DMG400006514, PGSC0003DMG400006721, PGSC0003DMG400006722, PGSC0003DMG400006812, PGSC0003DMG400006910, PGSC0003DMG400007072, PGSC0003DMG400007178, PGSC0003DMG400007580, PGSC0003DMG400007799, PGSC0003DMG400007802, PGSC0003DMG400007997, PGSC0003DMG400008124, PGSC0003DMG400008126, PGSC0003DMG400008191, PGSC0003DMG400009207, PGSC0003DMG400009253, PGSC0003DMG400009262, PGSC0003DMG400009269, PGSC0003DMG400009775, PGSC0003DMG400010053, PGSC0003DMG400010117, PGSC0003DMG400010165, PGSC0003DMG400010761,
PGSC0003DMG400010961, PGSC0003DMG400011218, PGSC0003DMG400011510, PGSC0003DMG400011537, PGSC0003DMG400011581, PGSC0003DMG400011745, PGSC0003DMG400012982, PGSC0003DMG400012999, PGSC0003DMG400013121, PGSC0003DMG400013339, PGSC0003DMG400013359, PGSC0003DMG400013585, PGSC0003DMG400013853, PGSC0003DMG400014847, PGSC0003DMG400014981, PGSC0003DMG400015048, PGSC0003DMG400015197, PGSC0003DMG400016432, PGSC0003DMG400016610, PGSC0003DMG400017162, PGSC0003DMG400017406, PGSC0003DMG400017434, PGSC0003DMG400017446, PGSC0003DMG400017529, PGSC0003DMG400017662,
PGSC0003DMG400017734, PGSC0003DMG400018206, PGSC0003DMG400018492, PGSC0003DMG400018654, PGSC0003DMG400019204, PGSC0003DMG400019389, PGSC0003DMG400019479, PGSC0003DMG400019519, PGSC0003DMG400019618, PGSC0003DMG400019846, PGSC0003DMG400019965, PGSC0003DMG400020000, PGSC0003DMG400020148, PGSC0003DMG400020386, PGSC0003DMG400020522, PGSC0003DMG400020710, PGSC0003DMG400020738, PGSC0003DMG400021093, PGSC0003DMG400021637, PGSC0003DMG400021832, PGSC0003DMG400021930, PGSC0003DMG400021997, PGSC0003DMG400022234, PGSC0003DMG400022626, PGSC0003DMG400022747,
PGSC0003DMG400022858, PGSC0003DMG400023170, PGSC0003DMG400023240, PGSC0003DMG400023363, PGSC0003DMG400023842, PGSC0003DMG400024033, PGSC0003DMG400024047, PGSC0003DMG400024071, PGSC0003DMG400024170, PGSC0003DMG400024534, PGSC0003DMG400025002, PGSC0003DMG400025249, PGSC0003DMG400025336, PGSC0003DMG400025525, PGSC0003DMG400025595, PGSC0003DMG400025636, PGSC0003DMG400025879, PGSC0003DMG400026267, PGSC0003DMG400026307, PGSC0003DMG400026309, PGSC0003DMG400026509, PGSC0003DMG400027000, PGSC0003DMG400027038, PGSC0003DMG400027054, PGSC0003DMG400027109,
PGSC0003DMG400027137, PGSC0003DMG400028505, PGSC0003DMG400028705, PGSC0003DMG400029040, PGSC0003DMG400029154, PGSC0003DMG400029275, PGSC0003DMG400029799, PGSC0003DMG400029950, PGSC0003DMG400030076, PGSC0003DMG400030475, PGSC0003DMG400030502, PGSC0003DMG400030656, PGSC0003DMG400030796, PGSC0003DMG400030832, PGSC0003DMG400030906, PGSC0003DMG400030931, PGSC0003DMG400031057, PGSC0003DMG400031139, PGSC0003DMG400031271, PGSC0003DMG400031303, PGSC0003DMG400031348, PGSC0003DMG400031881, PGSC0003DMG400032103, PGSC0003DMG400032516, PGSC0003DMG400032535,
PGSC0003DMG400033884, PGSC0003DMG400034934, PGSC0003DMG400034938, PGSC0003DMG400034951, PGSC0003DMG400035095, PGSC0003DMG400035123, PGSC0003DMG400035143, PGSC0003DMG400035280, PGSC0003DMG400035424, PGSC0003DMG400035556, PGSC0003DMG400035745, PGSC0003DMG400035760, PGSC0003DMG400035811, PGSC0003DMG400035920, PGSC0003DMG400036069, PGSC0003DMG400036208, PGSC0003DMG400036260, PGSC0003DMG400036342, PGSC0003DMG400036689, PGSC0003DMG400036864, PGSC0003DMG400036868, PGSC0003DMG400036926, PGSC0003DMG400037069, PGSC0003DMG400037128, PGSC0003DMG400037476,
PGSC0003DMG400037931, PGSC0003DMG400038048, PGSC0003DMG400038104, PGSC0003DMG400038578, PGSC0003DMG400039083, PGSC0003DMG400039329, PGSC0003DMG400039405, PGSC0003DMG400039556, PGSC0003DMG400039923, PGSC0003DMG400039928, PGSC0003DMG400040080, PGSC0003DMG400040243, PGSC0003DMG400040274, PGSC0003DMG400040596, PGSC0003DMG400040648, PGSC0003DMG400040752, PGSC0003DMG400041032, PGSC0003DMG400041141, PGSC0003DMG400041172, PGSC0003DMG400041483, PGSC0003DMG400041682, PGSC0003DMG400041724, PGSC0003DMG400041787, PGSC0003DMG400041903, PGSC0003DMG400041942,
PGSC0003DMG400042063, PGSC0003DMG400042386, PGSC0003DMG400042426, PGSC0003DMG400042463, PGSC0003DMG400042478, PGSC0003DMG400042555, PGSC0003DMG400042637, PGSC0003DMG400042858, PGSC0003DMG400042860, PGSC0003DMG400042901, PGSC0003DMG400043037, PGSC0003DMG400043191, PGSC0003DMG400043518, PGSC0003DMG400043570, PGSC0003DMG400043629, PGSC0003DMG400043893, PGSC0003DMG400044020, PGSC0003DMG400044239, PGSC0003DMG400045299, PGSC0003DMG400045366, PGSC0003DMG400045662, PGSC0003DMG400045731, PGSC0003DMG400045762, PGSC0003DMG400046028, PGSC0003DMG400046102,
PGSC0003DMG400046107, PGSC0003DMG400046244, PGSC0003DMG400046463, PGSC0003DMG400046540, PGSC0003DMG400046978, PGSC0003DMG400047071, PGSC0003DMG400047074, PGSC0003DMG400047142, PGSC0003DMG401001521, PGSC0003DMG401008641, PGSC0003DMG401018864, PGSC0003DMG401019209, PGSC0003DMG401020860, PGSC0003DMG401028079, PGSC0003DMG401028367, PGSC0003DMG401029567, PGSC0003DMG401030493, PGSC0003DMG402000506, PGSC0003DMG402002501, PGSC0003DMG402002606, PGSC0003DMG402003154, PGSC0003DMG402005190, PGSC0003DMG402013065, PGSC0003DMG402016396, PGSC0003DMG402018896,
PGSC0003DMG402019209, PGSC0003DMG402021462, PGSC0003DMG402029823, PGSC0003DMG403005190
